Pathway: Glutathione metabolism - Nguyenibacter sp. L1
KEGG pathway ngu00480
Organism: Nguyenibacter sp. L1 (Prokaryotes > Bacteria > Alphaproteobacteria > Nguyenibacter)
Derived from the reference map by orthology, which does not show that the pathway is active here.
Class: Metabolism > Metabolism of other amino acids

Glutathione biosynthesis, glutamate => glutathione (module M00118, complete in this genome):
1. L-Glutamate => gamma-L-Glutamyl-L-cysteine. ATP + L-Glutamate + L-Cysteine <=> ADP + Orthophosphate + gamma-L-Glutamyl-L-cysteine (R00894, EC 6.3.2.2). Catalysed by glutamate---cysteine ligase: QN315_17150.
2. gamma-L-Glutamyl-L-cysteine => Glutathione. ATP + gamma-L-Glutamyl-L-cysteine + Glycine <=> ADP + Orthophosphate + Glutathione (R00497, EC 6.3.2.3). Catalysed by glutathione synthase: gshB (QN315_01575).

Further reactions:
  5-Oxoproline => L-Glutamate. ATP + 5-Oxoproline + 2 H2O <=> ADP + Orthophosphate + L-Glutamate (R00251, EC 3.5.2.9). Catalysed by 5-oxoprolinase (ATP-hydrolysing) subunit A: QN315_09345, QN315_13110, QN315_13590; 5-oxoprolinase (ATP-hydrolysing) subunit B: pxpB (QN315_13100).
  NADPH + Glutathione disulfide => NADP+ + Glutathione. 2 Glutathione + NADP+ <=> Glutathione disulfide + NADPH + H+ (R00115, EC 1.8.1.7). Catalysed by glutathione reductase (NADPH): gorA (QN315_02115).
  Glutathione => Glutathione disulfide. Hydrogen peroxide + 2 Glutathione <=> Glutathione disulfide + 2 H2O (R00274, EC 1.11.1.9). Catalysed by glutathione peroxidase: QN315_01505.
  Glutathione => Cys-Gly + L-Glutamate. Glutathione + H2O <=> Cys-Gly + L-Glutamate (R00494, EC 3.4.19.13). Catalysed by gamma-glutamyltranspeptidase / glutathione hydrolase: ggt (QN315_15970), QN315_02505.
  Cys-Gly => Glycine + L-Cysteine. Cys-Gly + H2O <=> L-Cysteine + Glycine (R00899, EC 3.4.11.1). Catalysed by leucyl aminopeptidase: QN315_16675, QN315_01285.
  Glutathione + L-Amino acid => (5-L-Glutamyl)-L-amino acid + Cys-Gly. Glutathione + L-Amino acid <=> Cys-Gly + (5-L-Glutamyl)-L-amino acid (R01262, EC 2.3.2.2). Catalysed by gamma-glutamyltranspeptidase / glutathione hydrolase: ggt, QN315_02505.
  RX + Glutathione => R-S-Glutathione. RX + Glutathione <=> Halide + R-S-Glutathione (R03522, EC 2.5.1.18). Catalysed by glutathione S-transferase: QN315_16840, QN315_17405, QN315_02450, QN315_02895.
  R-S-Glutathione => R-S-Cysteinylglycine + L-Glutamate. R-S-Glutathione + H2O <=> R-S-Cysteinylglycine + L-Glutamate (R03916, EC 2.3.2.2). Catalysed by gamma-glutamyltranspeptidase / glutathione hydrolase: ggt, QN315_02505.
  R-S-Cysteinylglycine => S-Substituted L-cysteine + Glycine. R-S-Cysteinylglycine + H2O <=> S-Substituted L-cysteine + Glycine (R04951, EC 3.4.11.1). Catalysed by leucyl aminopeptidase: QN315_16675, QN315_01285.
  NADP+ => NADPH. Isocitrate + NADP+ <=> 2-Oxoglutarate + CO2 + NADPH + H+ (R00267, EC 1.1.1.42). Catalysed by isocitrate dehydrogenase: QN315_06395.
  NADP+ => NADPH. 6-Phospho-D-gluconate + NADP+ <=> D-Ribulose 5-phosphate + CO2 + NADPH + H+ (R01528, EC 1.1.1.44). Catalysed by 6-phosphogluconate dehydrogenase: gnd (QN315_08520).
  NADP+ => NADPH. beta-D-Glucose 6-phosphate + NADP+ <=> D-Glucono-1,5-lactone 6-phosphate + NADPH + H+ (R02736, EC 1.1.1.363, 1.1.1.49). Catalysed by glucose-6-phosphate 1-dehydrogenase: zwf (QN315_17605), zwf (QN315_08515), zwf (QN315_10235).
  L-Ornithine => Putrescine. L-Ornithine <=> Putrescine + CO2 (R00670, EC 4.1.1.17). Catalysed by ornithine decarboxylase: QN315_10485.
  Putrescine => Spermidine. S-Adenosylmethioninamine + Putrescine <=> 5'-Methylthioadenosine + Spermidine (R01920, EC 2.5.1.16). Catalysed by spermidine synthase: speE (QN315_02620).
  Cadaverine => Aminopropylcadaverine. S-Adenosylmethioninamine + Cadaverine <=> 5'-Methylthioadenosine + Aminopropylcadaverine (R08359, EC 2.5.1.16). Catalysed by spermidine synthase: speE.

Modules complete in this genome:
  Glutathione biosynthesis, glutamate => glutathione (M00118)
